Organism: Pectobacterium parmentieri SCC3193, genome GCF_000260925.1 (Gammaproteobacteria); 5 of 7 orthologous groups of one pathway present.

- NrdD, Anaerobic ribonucleoside-triphosphate reductase (COG1328; EC 1.1.98.6): W5S_RS02145 (WP_014698589.1, 712 aa)
  a ribonucleoside 5'-triphosphate + formate + H(+) = a 2'-deoxyribonucleoside 5'-triphosphate + CO2 + H2O
- Dcd, dCTP deaminase (COG0717; EC 3.5.4.13): W5S_RS14695 (WP_014700647.1, 193 aa)
  dCTP + H2O + H(+) = dUTP + NH4(+)
- Dut, dUTP pyrophosphatase (dUTPase) (COG0756; EC 3.6.1.23): W5S_RS22060 (WP_005967975.1, 152 aa)
  dUTP + H2O = dUMP + diphosphate + H(+)
- ThyA, Thymidylate synthase (COG0207; EC 2.1.1.45): W5S_RS16500 (WP_014700945.1, 264 aa)
  dUMP + (6R)-5,10-methylene-5,6,7,8-tetrahydrofolate = 7,8-dihydrofolate + dTMP
- Tmk, Thymidylate kinase (COG0125; EC 2.7.4.9): W5S_RS13505 (WP_014700413.1, 219 aa)
  dTMP + ATP = dTDP + ADP
Not found in this genome: Dut2 (COG4508), ThyX (COG1351)

Pathway or system: Thymidylate biosynthesis.
